Organism: Pseudonocardia sediminis. Proteins placed by automatic annotation (unreviewed entries).

Other members. Genes: EV383_0648 (A0A4Q7UUW8)

Pathway: malonyl-CoA biosynthesis (lipid metabolism) in Pseudonocardia sediminis.
